Organism: Zostera marina
Source: MapMan bin assignment (PLAZA 5.0)

Guanylyltransferase (2):
Zosma05g09230 Zosma15g00150

MapMan bin: RNA processing > RNA modification > histidine-tRNA maturation
Identifier: 16.5.10
Parent bin: RNA processing > RNA modification
Child terms with annotated genes: RNA processing > RNA modification > histidine-tRNA maturation > histidine-tRNA guanylyltransferase (ICA) (2)
